Pantothenate and CoA biosynthesis - Colletotrichum higginsianum
KEGG pathway chig00770
Organism: Colletotrichum higginsianum (Eukaryotes > Fungi > Ascomycetes > Sordariomycetes)
The steps and any description are KEGG's general ones. This genome's genes are matched to them by orthology.
Class: Metabolism > Metabolism of cofactors and vitamins

Pantothenate biosynthesis, valine/L-aspartate => pantothenate (module M00119, partly present)
(1) L-Valine <=> 3-Methyl-2-oxobutanoic acid. L-Valine + 2-Oxoglutarate <=> 3-Methyl-2-oxobutanoic acid + L-Glutamate (R01214, EC 2.6.1.42). Catalysed by branched-chain amino acid aminotransferase: CH63R_08074, CH63R_08517, CH63R_09531, CH63R_09767, CH63R_11132, CH63R_14083.
(2) 3-Methyl-2-oxobutanoic acid => 2-Dehydropantoate. 5,10-Methylenetetrahydrofolate + 3-Methyl-2-oxobutanoic acid + H2O <=> Tetrahydrofolate + 2-Dehydropantoate (R01226, EC 2.1.2.11). Catalysed by 3-methyl-2-oxobutanoate hydroxymethyltransferase: CH63R_14107.
(3) 2-Dehydropantoate <=> (R)-Pantoate. (R)-Pantoate + NADP+ <=> 2-Dehydropantoate + NADPH + H+ (R02472, EC 1.1.1.169). Catalysed by 2-dehydropantoate 2-reductase: CH63R_02231.
(4) New starting compound: L-Aspartate => beta-Alanine. Reaction R00489. No gene is listed for this step.
(5) (R)-Pantoate + beta-Alanine => Pantothenate. ATP + (R)-Pantoate + beta-Alanine <=> AMP + Diphosphate + Pantothenate (R02473, EC 6.3.2.1). Catalysed by pantoate--beta-alanine ligase: CH63R_05032.

Coenzyme A biosynthesis, pantothenate => CoA (module M00120, partly present)
(1) Pantothenate => D-4'-Phosphopantothenate. ATP + Pantothenate <=> ADP + D-4'-Phosphopantothenate (R03018, EC 2.7.1.33). Catalysed by type II pantothenate kinase: CH63R_07649.
(2) D-4'-Phosphopantothenate => (R)-4'-Phosphopantothenoyl-L-cysteine. ATP + D-4'-Phosphopantothenate + L-Cysteine <=> AMP + Diphosphate + (R)-4'-Phosphopantothenoyl-L-cysteine (R04230, EC 6.3.2.51). Catalysed by phosphopantothenate---cysteine ligase (ATP): CH63R_07523.
(3) (R)-4'-Phosphopantothenoyl-L-cysteine => Pantetheine 4'-phosphate. (R)-4'-Phosphopantothenoyl-L-cysteine <=> Pantetheine 4'-phosphate + CO2 (R03269, EC 4.1.1.36). Catalysed by phosphopantothenoylcysteine decarboxylase: CH63R_08876.
(4) Pantetheine 4'-phosphate <=> Dephospho-CoA. Reaction R03035. No gene is listed for this step.
(5) Dephospho-CoA => CoA. ATP + Dephospho-CoA <=> ADP + CoA (R00130, EC 2.7.1.24). Catalysed by dephospho-CoA kinase: CH63R_02531.

Further reactions
  3-Aminopropanal => beta-Alanine. 3-Aminopropanal + NAD+ + H2O <=> beta-Alanine + NADH + H+ (R00904, EC 1.2.1.3). Catalysed by aldehyde dehydrogenase (NAD+): CH63R_08810, CH63R_10327, CH63R_10785, CH63R_11153, CH63R_13470.
  CoA + Apo-[acyl-carrier protein] => Acyl-carrier protein + Adenosine 3',5'-bisphosphate. CoA + Apo-[acyl-carrier protein] <=> Adenosine 3',5'-bisphosphate + Acyl-carrier protein (R01625, EC 2.7.8.-). Catalysed by 4'-phosphopantetheinyl transferase: CH63R_07435.
  Pyruvate => (S)-2-Acetolactate. (S)-2-Acetolactate + CO2 <=> 2 Pyruvate (R00226, EC 2.2.1.6). Catalysed by acetolactate synthase I/II/III large subunit: CH63R_11471; acetolactate synthase I/III small subunit: CH63R_10105.
  (S)-2-Acetolactate => (R)-2,3-Dihydroxy-3-methylbutanoate. (R)-2,3-Dihydroxy-3-methylbutanoate + NADP+ <=> (S)-2-Acetolactate + NADPH + H+ (R04439, EC 1.1.1.86). Catalysed by ketol-acid reductoisomerase: CH63R_09270.
  (R)-2,3-Dihydroxy-3-methylbutanoate => 3-Methyl-2-oxobutanoic acid. (R)-2,3-Dihydroxy-3-methylbutanoate <=> 3-Methyl-2-oxobutanoic acid + H2O (R04441, EC 4.2.1.9). Catalysed by dihydroxy-acid dehydratase: CH63R_01836, CH63R_13103.
  5,6-Dihydrouracil => 3-Ureidopropionate. 5,6-Dihydrouracil + H2O <=> 3-Ureidopropionate (R02269, EC 3.5.2.2). Catalysed by dihydropyrimidinase: CH63R_09737.
  Pantetheine => Pantetheine 4'-phosphate. ATP + Pantetheine <=> ADP + Pantetheine 4'-phosphate (R02971, EC 2.7.1.33). Catalysed by type II pantothenate kinase: CH63R_07649.
  N-((R)-Pantothenoyl)-L-cysteine => (R)-4'-Phosphopantothenoyl-L-cysteine. ATP + N-((R)-Pantothenoyl)-L-cysteine <=> ADP + (R)-4'-Phosphopantothenoyl-L-cysteine (R04391, EC 2.7.1.33). Catalysed by type II pantothenate kinase: CH63R_07649.

Compounds on the reference map, across all species
CoA; Pyruvate; L-Aspartate; Adenosine 3',5'-bisphosphate; L-Cysteine; beta-Alanine; Uracil; 3-Methyl-2-oxobutanoic acid; L-Valine; Acyl-carrier protein; 5,6-Dihydrouracil; (R)-Pantoate; Spermine; Pantetheine; Pantothenate; Dephospho-CoA; 2-Dehydropantoate; (R)-4-Dehydropantoate; (R)-3,3-Dimethylmalate; Pantetheine 4'-phosphate; 3-Ureidopropionate; D-4'-Phosphopantothenate; Apo-[acyl-carrier protein]; N-((R)-Pantothenoyl)-L-cysteine; (R)-2,3-Dihydroxy-3-methylbutanoate; (R)-4'-Phosphopantothenoyl-L-cysteine; 3-Aminopropanal; Pantothenol; (S)-2-Acetolactate; (R)-4-Phosphopantoate

Modules complete in this genome
  Valine/isoleucine biosynthesis, pyruvate => valine / 2-oxobutanoate => isoleucine (M00019)

Related pathways
  Glycolysis / Gluconeogenesis; Pyrimidine metabolism; Alanine, aspartate and glutamate metabolism; Cysteine and methionine metabolism; Arginine and proline metabolism; beta-Alanine metabolism; Propanoate metabolism
